Phospholipid metabolism in Sphingobium jiangsuense

Class: Lipid metabolism. Proteins placed by automatic annotation (unreviewed entries).

Member: acyl phosphate:glycerol-3-phosphate acyltransferase (EC 2.3.1.275). Genes: plsY (GGR43_003168, A0A7W6BLR3)
  an acyl phosphate + sn-glycerol 3-phosphate = a 1-acyl-sn-glycero-3-phosphate + phosphate [RHEA:34075]
Member: phosphate acyltransferase (EC 2.3.1.274). Genes: plsX (GGR43_001926, A0A7W6BHN4)
  a fatty acyl-[ACP] + phosphate = an acyl phosphate + holo-[ACP] [RHEA:42292]
